Malonyl-CoA biosynthesis in Salegentibacter agarivorans

Class: Lipid metabolism. Proteins placed by automatic annotation (unreviewed entries).

Sub-pathway: malonyl-CoA from acetyl-CoA
Step 1 of 1: biotin carboxylase (EC 6.3.4.14). Genes: SAMN04488033_11183 (A0A1I2M186)
  N(6)-biotinyl-L-lysyl-[protein] + hydrogencarbonate + ATP = N(6)-carboxybiotinyl-L-lysyl-[protein] + ADP + phosphate + H(+) [RHEA:13501]
Step 1 of 1: acetyl-CoA carboxytransferase (EC 2.1.3.15). Genes: accD (SAMN04488033_10849, A0A1I2LDS3), accA (SAMN04488033_1289, A0A1I2P6A8)
  N(6)-carboxybiotinyl-L-lysyl-[protein] + acetyl-CoA = N(6)-biotinyl-L-lysyl-[protein] + malonyl-CoA [RHEA:54728]

Not placed at a step:
Other members. Genes: SAMN04488033_10250 (A0A1I2KBA2)
